Alternate Carbon Metabolism in Caenibacillus caldisaponilyticus B157
Subsystem of EMBL GEMs Caenibacillus caldisaponilyticus B157, a genome-scale metabolic model of Caenibacillus caldisaponilyticus B157. It holds 84 reactions and 74 genes.
The model file names no subsystems; reactions are grouped by the subsystem or pathway that their identifiers have in BiGG, VMH, KEGG or MetaCyc, so a group may be only a fragment of its pathway.

1. 2-dehydro-D-gluconate reductase (NADH) (2DGLCNRx)
   H+ + NADH + 2-Dehydro-D-gluconate -> D-Gluconate + NAD+  (cytosol)
   Genes: WP_077615240.1

2. 5-dehydro-D-gluconate reductase (5DGLCNR), EC 1.1.1.69
   5-Dehydro-D-gluconate + H+ + NADPH <-> D-Gluconate + NADP+  (cytosol)
   Genes: WP_077616295.1

3. Gluconokinase (GNK), EC 2.7.1.12
   ATP + D-Gluconate -> 6-Phospho-D-gluconate + ADP + H+  (cytosol)

4. 2-dehydro-D-gluconate reductase (NADPH) (2DGLCNRy), EC 1.1.1.215
   H+ + NADPH + 2-Dehydro-D-gluconate -> D-Gluconate + NADP+  (cytosol)
   Genes: WP_077615240.1

5. Arbutin 6-phosphate glucohydrolase (AB6PGH), EC 3.2.1.86
   Arbutin 6-phosphate + H2O -> D-Glucose 6-phosphate + Hydroquinone  (cytosol)
   Genes: WP_077614082.1

6. Phosphoglucomutase (PGMT), EC 5.4.2.5
   D-Glucose 1-phosphate <-> D-Glucose 6-phosphate  (cytosol)
   Genes: WP_077614904.1

7. N-Acetylneuraminate lyase (ACNML), EC 4.1.3.3
   N-Acetylneuraminate -> N-Acetyl-D-mannosamine + Pyruvate  (cytosol)

8. N-acetyl-D-mannosamine kinase (AMANK), EC 2.7.1.60
   N-Acetyl-D-mannosamine + ATP -> N-Acetyl-D-mannosamine 6-phosphate + ADP + H+  (cytosol)
   Genes: WP_077613952.1

9. N-acetylmannosamine 6-phosphate epimerase (AMANAPEr), EC 5.1.3.9
   N-Acetyl-D-mannosamine 6-phosphate <-> N-Acetyl-D-glucosamine 6-phosphate  (cytosol)

10. N-acetylglucosamine-6-phosphate deacetylase (AGDC), EC 3.5.1.25
   N-Acetyl-D-glucosamine 6-phosphate + H2O -> Acetate + D-Glucosamine 6-phosphate  (cytosol)
   Genes: WP_077615891.1

11. Glucosamine-6-phosphate deaminase (G6PDA), EC 3.5.99.6
   D-Glucosamine 6-phosphate + H2O -> D-Fructose 6-phosphate + Ammonium  (cytosol)
   Genes: WP_077614347.1 or WP_077614348.1 or WP_077615869.1

12. D-fructose 6-phosphate phosphatase (F6PP)
   D-Fructose 6-phosphate + H2O -> D-Fructose + Phosphate  (cytosol)
   Genes: WP_077614708.1 or WP_077616113.1

13. Hexokinase (D-fructose:ATP) (HEX7), EC 2.7.1.4
   ATP + D-Fructose -> ADP + D-Fructose 6-phosphate + H+  (cytosol)
   Genes: WP_077616111.1

14. Mannitol-1-phosphate 5-dehydrogenase (M1PD), EC 1.1.1.17
   D-Mannitol 1-phosphate + NAD+ <-> D-Fructose 6-phosphate + H+ + NADH  (cytosol)
   Genes: WP_077615779.1

15. Mannose-6-phosphate isomerase (MAN6PI), EC 5.3.1.8
   D-Mannose 6-phosphate <-> D-Fructose 6-phosphate  (cytosol)
   Genes: WP_077614052.1 or WP_077614378.1 or WP_077615859.1

16. Xylose isomerase (XYLI2), EC 5.3.1.5
   D-Glucose <-> D-Fructose  (cytosol)
   Genes: WP_077616165.1 or WP_077616882.1

17. Alcohol dehydrogenase (butanol) (ALCD4), EC 1.1.1, 1.1.1.-
   NAD+ + Butanol <-> Butanal + H+ + NADH  (cytosol)

18. Aldehyde dehydrogenase (butanal, NAD) (ALDD4)
   Butanal + H2O + NAD+ -> Butyrate (n-C4:0) + 2 H+ + NADH  (cytosol)
   Genes: WP_077614126.1 or WP_077615611.1

19. Aldehyde dehydrogenase (phenylacetaldehyde, NAD) (ALDD19xr), EC 1.2.1.5
   H2O + NAD+ + Phenylacetaldehyde <-> 2 H+ + NADH + Phenylacetic acid  (cytosol)
   Genes: WP_077614405.1

20. Phenylacetate-CoA ligase (PACCOAL), EC 6.2.1.30
   ATP + CoA + Phenylacetic acid -> AMP + Phenylacetyl-CoA + Diphosphate  (cytosol)
   Genes: WP_077615769.1

21. Ring 1,2-phenylacetyl-CoA epoxidase (NADPH) (PACCOAE)
   H+ + NADPH + O2 + Phenylacetyl-CoA -> H2O + NADP+ + Ring 1,2-epoxyphenylacetyl-CoA  (cytosol)

22. Ring 1,2-epoxyphenylacetyl-CoA isomerase (oxepin-CoA forming) (REPHACCOAI)
   Ring 1,2-epoxyphenylacetyl-CoA <-> 2-oxepin-2(3H)-ylideneacetyl-CoA  (cytosol)
   Genes: WP_077615711.1

23. Oxepin-CoA hydrolase/ 3-oxo-5,6-dehydrosuberyl-CoA semialdehyde dehydrogenase (NADP+) (OXCOAHDH)
   2-oxepin-2(3H)-ylideneacetyl-CoA + 2 H2O + NADP+ -> 3-oxo-5,6-dehydrosuberyl-CoA + 2 H+ + NADPH  (cytosol)

24. 3-oxo-5,6-dehydrosuberyl-CoA thiolase (OXDHCOAT), EC 2.3.1.223
   3-oxo-5,6-dehydrosuberyl-CoA + CoA -> 2,3-dehydroadipyl-CoA + Acetyl-CoA  (cytosol)
   Genes: WP_077615711.1 and WP_077615713.1

25. 2,3-dehydroadipyl-CoA hydratase (DHACOAH), EC 4.2.1.17
   2,3-dehydroadipyl-CoA + H2O <-> (3S)-3-Hydroxyadipyl-CoA  (cytosol)
   Genes: WP_077614404.1 or WP_077615710.1

26. 3-hydroxyadipyl-CoA dehydrogenase (NAD+) (HADPCOADH3), EC 1.1.1.35
   (3S)-3-Hydroxyadipyl-CoA + NAD+ <-> H+ + NADH + 3-Oxoadipyl-CoA  (cytosol)

27. L-fucose isomerase (ARABDI), EC 5.3.1.3
   D Arabinose <-> D-Ribulose  (cytosol)
   Genes: WP_077615798.1

28. Arginine deiminase (ARGDr), EC 3.5.3.6
   L-Arginine + H2O -> L-Citrulline + Ammonium  (cytosol)
   Genes: WP_077615450.1

29. 6-phospho-beta-glucosidase (BGLA1)
   H2O + 6pgg c -> D-Glucose 6-phosphate + D-Glucose  (cytosol)
   Genes: WP_077614082.1

30. 3,5-cyclic-nucleotide phosphodiesterase (CDGUNPD)
   H2O + Cyclic diguanosine monophosphate -> H+ + 5-Phosphoguanylyl(3->5)guanosine  (cytosol)
   Genes: WP_077614824.1 or WP_077615267.1 or WP_077615270.1 or WP_077616141.1 or WP_077616171.1 or WP_077616205.1 or WP_077616303.1

31. Deoxyribokinase (DRBK), EC 2.7.1.15
   ATP + Deoxyribose -> 2-Deoxy-D-ribose 5-phosphate + ADP + H+  (cytosol)
   Genes: WP_077616727.1

32. Deoxyribose-phosphate aldolase (DRPA), EC 4.1.2.4
   2-Deoxy-D-ribose 5-phosphate -> Acetaldehyde + Glyceraldehyde 3-phosphate  (cytosol)
   Genes: WP_077614523.1

33. Aldehyde dehydrogenase (acetaldehyde, NAD) (ALDD2x), EC 1.2.1.5
   Acetaldehyde + H2O + NAD+ -> Acetate + 2 H+ + NADH  (cytosol)
   Genes: WP_077614126.1 or WP_077614405.1 or WP_077615611.1 or WP_077615844.1

34. Tagatose-bisphosphate aldolase (TGBPA), EC 4.1.2.40
   D-Tagatose 1,6-biphosphate <-> Dihydroxyacetone phosphate + Glyceraldehyde 3-phosphate  (cytosol)
   Genes: WP_077614308.1

35. Alkaline phosphatase (ALKP), EC 3.1.3.2
   Dihydroxyacetone phosphate + H2O -> Dihydroxyacetone + Phosphate  (cytosol)
   Genes: WP_077614096.1

36. Phosphopentomutase 2 (deoxyribose) (PPM2), EC 5.4.2.7
   2-Deoxy-D-ribose 1-phosphate <-> 2-Deoxy-D-ribose 5-phosphate  (cytosol)
   Genes: WP_077615199.1

37. Formyl-CoA Transferase (FORCT), EC 2.8.3.16
   Formyl-CoA + Oxalate <-> Formate + Oxalyl-CoA  (cytosol)
   Genes: WP_077613886.1

38. Fructose-1-phosphate kinase (FRUK), EC 2.7.1.56
   ATP + D-Fructose 1-phosphate -> ADP + D-Fructose 1,6-bisphosphate + H+  (cytosol)
   Genes: WP_077614130.1 or WP_077614310.1 or WP_077614387.1

39. L-galactonate oxidoreductase (GALCTLO), EC 1.1.1.
   L-Galactonate + NAD+ -> H+ + NADH + D-Tagaturonate  (cytosol)
   Genes: WP_077613889.1

40. Glucuronate isomerase (D-galacturonate) (GUI2), EC 5.3.1.12
   D-Galacturonate <-> D-Tagaturonate  (cytosol)

41. A-galactosidase (melibiose) (GALS3), EC 3.2.1.22
   H2O + Melibiose -> D-Galactose + D-Glucose  (cytosol)
   Genes: WP_077616728.1

42. Galactokinase (GALKr), EC 2.7.1.6
   ATP + D-Galactose <-> ADP + Alpha-D-Galactose 1-phosphate + H+  (cytosol)
   Genes: WP_077614334.1

43. UDPglucose--hexose-1-phosphate uridylyltransferase (UGLT), EC 2.7.7.12
   Alpha-D-Galactose 1-phosphate + UDPglucose <-> D-Glucose 1-phosphate + UDPgalactose  (cytosol)
   Genes: WP_077616540.1

44. UDPglucose 4-epimerase (UDPG4E), EC 5.1.3.2
   UDPglucose <-> UDPgalactose  (cytosol)
   Genes: WP_077613996.1 or WP_077614338.1 or WP_077615935.1 or WP_077616243.1

45. Galactitol-1-phosphate dehydrogenase (GLTPD), EC 1.1.1.251, 1.1.1.
   Galactitol 1-phosphate + NAD+ <-> H+ + NADH + D-Tagatose 6-phosphate  (cytosol)
   Genes: WP_077614313.1 or WP_077616124.1

46. Phosphofructokinase (PFK_2), EC 2.7.1.56
   ATP + D-Tagatose 6-phosphate -> ADP + H+ + D-Tagatose 1,6-biphosphate  (cytosol)
   Genes: WP_077614387.1 or WP_077615523.1

47. Glucuronate isomerase (D-glucuronate) (GUI1), EC 5.3.1.12
   D-Glucuronate <-> D-Fructuronate  (cytosol)

48. Mannonate oxidoreductase (MANAO), EC 1.1.1.57
   D-Mannonate + NAD+ <-> D-Fructuronate + H+ + NADH  (cytosol)

49. Hydroxypyruvate reductase (NADH) (HPYRRx), EC 1.1.1.81
   H+ + Hydroxypyruvate + NADH -> (R)-Glycerate + NAD+  (cytosol)
   Genes: WP_077614328.1 or WP_077615240.1

50. Hydroxypyruvate reductase (NADPH) (HPYRRy), EC 1.1.1.81
   H+ + Hydroxypyruvate + NADPH -> (R)-Glycerate + NADP+  (cytosol)
   Genes: WP_077615240.1

51. Ketoinositol reductase (INOSR)
   Myo-Inositol + NADP+ <-> H+ + NADPH + 2-Inosose  (cytosol)
   Genes: WP_077616542.1

52. B-galactosidase (LACZpp), EC 3.2.1.23
   H2O + Lactose -> D-Galactose + D-Glucose  (periplasm)
   Genes: WP_077615020.1

53. Lactaldehyde dehydrogenase (LCADi), EC 1.2.1.22
   H2O + L-Lactaldehyde + NAD+ -> 2 H+ + L-Lactate + NADH  (cytosol)
   Genes: WP_077614126.1 or WP_077615611.1

54. Lacaldehyde reductase (S-propane-1,2-diol forming) (LCARS), EC 1.1.1.77
   H+ + L-Lactaldehyde + NADH <-> (S)-Propane-1,2-diol + NAD+  (cytosol)
   Genes: WP_077614405.1

55. D-mannonate hydrolyase (MNNH), EC 4.2.1.8
   D-Mannonate -> 2-Dehydro-3-deoxy-D-gluconate + H2O  (cytosol)
   Genes: WP_077614315.1

56. 2-dehydro-3-deoxygluconokinase (DDGLK), EC 2.7.1.45
   2-Dehydro-3-deoxy-D-gluconate + ATP -> 2-Dehydro-3-deoxy-D-gluconate 6-phosphate + ADP + H+  (cytosol)

57. Phosphoglycolate phosphatase (PGLYCP), EC 3.1.3.18
   2-Phosphoglycolate + H2O -> Glycolate + Phosphate  (cytosol)
   Genes: WP_077613950.1 or WP_077614992.1 or WP_077615178.1

58. Glycolate oxidase (GLYCTO2)
   Glycolate + Ubiquinone-8 -> Glyoxylate + Ubiquinol-8  (cytosol)
   Genes: WP_077614698.1 and WP_077614699.1 and WP_077616245.1

59. Glycolate oxidase (GLYCTO3)
   Glycolate + Menaquinone 8 -> Glyoxylate + Menaquinol 8  (cytosol)
   Genes: WP_077614698.1 and WP_077614699.1 and WP_077616245.1

60. Glycolate oxidase (GLYCTO4)
   2-Demethylmenaquinone 8 + Glycolate -> 2-Demethylmenaquinol 8 + Glyoxylate  (cytosol)
   Genes: WP_077614698.1 and WP_077614699.1 and WP_077616245.1

61. Phosphomannomutase (PMANM), EC 5.4.2.8
   D-Mannose 1-phosphate <-> D-Mannose 6-phosphate  (cytosol)
   Genes: WP_077615176.1 or WP_077615859.1

62. Mannose 6-phosphate phosphatase (MN6PP)
   H2O + D-Mannose 6-phosphate -> D-Mannose + Phosphate  (cytosol)
   Genes: WP_077614708.1 or WP_077615242.1 or WP_077616113.1

63. Pyruvate synthase (POR3b)
   2-Oxobutanoate + CoA + Ferredoxin (oxidized form 4:2) <-> CO2 + H+ + Propanoyl-CoA + Ferredoxin (reduced form 4:2)  (cytosol)

64. 4-methyl-2-oxopentaoate dehydrogenase (ferredoxin) (VOR1b)
   4-Methyl-2-oxopentanoate + CoA + Ferredoxin (oxidized form 4:2) <-> CO2 + H+ + Isovaleryl-CoA + Ferredoxin (reduced form 4:2)  (cytosol)

65. 3-methyl-2-oxopentanoate dehydrogenase (ferredoxin) (VOR3b)
   (S)-3-Methyl-2-oxopentanoate + CoA + Ferredoxin (oxidized form 4:2) <-> CO2 + H+ + 2-Methylbutanoyl-CoA + Ferredoxin (reduced form 4:2)  (cytosol)

66. Propanoyl-CoA: succinate CoA-transferase (PPCSCT), EC 2.8.3.1
   Propanoyl-CoA + Succinate -> Propionate (n-C3:0) + Succinyl-CoA  (cytosol)
   Genes: WP_077614157.1 or WP_077616444.1

67. Acetate-CoA ligase (ADP-forming) (ACCOAL), EC 6.2.1.13
   ATP + CoA + Propionate (n-C3:0) -> ADP + Phosphate + Propanoyl-CoA  (cytosol)
   Genes: WP_077616183.1

68. Phosphopentomutase (PPM), EC 5.4.2, 5.4.2.2, 5.4.2.7
   Alpha-D-Ribose 1-phosphate <-> Alpha-D-Ribose 5-phosphate  (cytosol)
   Genes: WP_077615199.1

69. Ribose 5-phosphate phosphatase (R5PP)
   H2O + Alpha-D-Ribose 5-phosphate -> Phosphate + D-Ribose  (cytosol)
   Genes: WP_077614708.1 or WP_077616113.1

70. Ribokinase (RBK), EC 2.7.1.15
   ATP + D-Ribose -> ADP + H+ + Alpha-D-Ribose 5-phosphate  (cytosol)
   Genes: WP_077616727.1

71. Trehalose-6-phosphate hydrolase (TRE6PH), EC 3.2.1.93
   H2O + Alpha,alpha'-Trehalose 6-phosphate -> D-Glucose 6-phosphate + D-Glucose  (cytosol)
   Genes: WP_077613914.1

72. Xylose isomerase (XYLI1), EC 5.3.1.5
   D-Xylose <-> D-Xylulose  (cytosol)
   Genes: WP_077616165.1 or WP_077616882.1

73. Xylulokinase (XYLK), EC 2.7.1.17
   ATP + D-Xylulose -> ADP + H+ + D-Xylulose 5-phosphate  (cytosol)
   Genes: WP_077616164.1

74. Amylomaltase (maltotriose) (AMALT1), EC 2.4.1.25
   Maltose + Maltotriose -> D-Glucose + Maltotetraose  (cytosol)

75. Amylomaltase (maltotetraose) (AMALT2), EC 2.4.1.25
   Maltose + Maltotetraose -> D-Glucose + Maltopentaose  (cytosol)

76. Amylomaltase (maltopentaose) (AMALT3), EC 2.4.1.25
   Maltose + Maltopentaose -> D-Glucose + Maltohexaose  (cytosol)

77. Amylomaltase (maltohexaose) (AMALT4), EC 2.4.1.25
   Maltose + Maltohexaose -> D-Glucose + Maltoheptaose  (cytosol)

78. Maltodextrin glucosidase (maltoheptaose) (MLTG5), EC 3.2.1.20
   H2O + Maltoheptaose -> D-Glucose + Maltohexaose  (cytosol)
   Genes: WP_077616728.1

79. Maltodextrin glucosidase (maltohexaose) (MLTG4), EC 3.2.1.20
   H2O + Maltohexaose -> D-Glucose + Maltopentaose  (cytosol)
   Genes: WP_077616728.1

80. Maltodextrin glucosidase (maltopentaose) (MLTG3), EC 3.2.1.74
   H2O + Maltopentaose -> D-Glucose + Maltotetraose  (cytosol)
   Genes: WP_077616728.1

81. Maltodextrin glucosidase (maltotetraose) (MLTG2)
   H2O + Maltotetraose -> D-Glucose + Maltotriose  (cytosol)
   Genes: WP_077616728.1

82. Maltodextrin glucosidase (maltotriose) (MLTG1), EC 3.2.1.20
   H2O + Maltotriose -> D-Glucose + Maltose  (cytosol)
   Genes: WP_077616728.1

83. Glycerol-3-phosphatase (G3PT), EC 3.1.3.21
   Glycerol 3-phosphate + H2O -> Glycerol + Phosphate  (cytosol)
   Genes: WP_077614708.1 or WP_077616113.1

84. Glycerol kinase (GLYK), EC 2.7.1.30
   ATP + Glycerol -> ADP + Glycerol 3-phosphate + H+  (cytosol)
   Genes: WP_077614945.1